Pantothenate/CoA biosynthesis in Planctopirus limnophila DSM 3776

Genome GCF_000092105.1 (Planctomycetota); 7 of 13 orthologous groups present.

- PanB, Ketopantoate hydroxymethyltransferase (COG0413; EC 2.1.2.11): PLIM_RS08465 (WP_013109894.1, 281 aa)
- PanE, Ketopantoate reductase (COG1893; EC 1.1.1.169): PLIM_RS15325 (WP_013111233.1, 323 aa), PLIM_RS15975 (WP_013111358.1, 388 aa)
- PanD, Aspartate 1-decarboxylase (COG0853; EC 4.1.1.11): PLIM_RS21110 (WP_013112348.1, 120 aa)
- PanC, Pantothenate synthetase (pantoate--beta-alanine ligase, AMP-forming) (COG0414; EC 6.3.2.1): PLIM_RS11605 (WP_013110511.1, 289 aa)
- CoaBC, Phosphopantothenoylcysteine synthetase (COG0452; EC 4.1.1.36;EC 6.3.2.5): PLIM_RS10610 (WP_013110313.1, 183 aa), PLIM_RS10645 (WP_041403497.1, 209 aa)
- CoaD, Phosphopantetheine adenylyltransferase (COG0669; EC 2.7.7.3): PLIM_RS06665 (WP_013109555.1, 174 aa)
- CoaE, Dephospho-CoA kinase (COG0237; EC 2.7.1.24): PLIM_RS23245 (WP_013111842.1, 308 aa)
Not found in this genome: GadA (COG0076), aPPS (COG1701), CoaA (COG1072), PanK (COG5146), PoK (COG1829), CAB4 (COG1019)
